A KEGG organism pathway
Organism: Steroidobacter denitrificans (Prokaryotes > Bacteria > other Gammaproteobacteria > Steroidobacter)
Projected from a reference pathway through KEGG orthologs, so not all of it need apply to this organism.

Genes
  ACG33_09320: transcription-repair coupling factor [K03723; EC 5.6.2.4]
  ACG33_05430: excinuclease ABC subunit A [K03701]
  ACG33_12330: excinuclease ABC subunit A [K03701]
  ACG33_07205: excinuclease ABC subunit B [K03702]
  uvrC (ACG33_08050): excinuclease ABC subunit C [K03703]
  uvrD (ACG33_15370): DNA-dependent helicase II [K03657; EC 5.6.2.4]
  ACG33_14175: DNA polymerase I [K02335; EC 2.7.7.7]
  ligA (ACG33_07015): NAD-dependent DNA ligase LigA [K01972; EC 6.5.1.2]

This pathway is Nucleotide excision repair - Steroidobacter denitrificans.
KEGG pathway sdf03420
Class: Genetic Information Processing > Replication and repair
